One subsystem of EMBL GEMs Pedobacter arcticus A12, a genome-scale metabolic model of Pedobacter arcticus A12: 102 reactions and 12 genes.
The model file names no subsystems; reactions are grouped by the subsystem or pathway that their identifiers have in BiGG, VMH, KEGG or MetaCyc, so a group may be only a fragment of its pathway.

reaction | equation | compartment | EC | gene rule | PMID
2-acyl-glycerophospho-ethanolamine acyltransferase (n-C16:1) | 2-Acyl-sn-glycero-3-phosphoethanolamine (n-C16:1) + ATP + Hexadecenoate (n-C16:1) -> AMP + Phosphatidylethanolamine (dihexadec-9enoyl, n-C16:1) + Diphosphate | cytosol | - | - | -
Acyl-(acyl carrier protein):phosphate acyltransferase (C12:0) | Dodecanoyl-ACP (n-C12:0ACP) + H+ + Phosphate -> Acyl carrier protein + Dodecanoly-phosphate (n-C12:0) | cytosol | - | WP_017256837.1 | -
Acyl-phosphate:glycerol-3-phosphate acyltransferase (C12:0) | Dodecanoly-phosphate (n-C12:0) + Glycerol 3-phosphate -> 1-dodecanoyl-sn-glycerol 3-phosphate + H+ + Phosphate | cytosol | - | WP_017259156.1 | -
1-tetradecanoyl-sn-glycerol 3-phosphate O-acyltransferase (n-C12:0) | 1-dodecanoyl-sn-glycerol 3-phosphate + Dodecanoyl-ACP (n-C12:0ACP) -> Acyl carrier protein + 1,2-didodecanoyl-sn-glycerol 3-phosphate | cytosol | 2.3.1.51 | WP_017258673.1 | -
CDP-diacylglycerol synthetase (n-C12:0) | CTP + H+ + 1,2-didodecanoyl-sn-glycerol 3-phosphate -> CDP-1,2-didodecanoylglycerol + Diphosphate | cytosol | 2.7.7.41 | WP_017259558.1 | -
Phosphatidylserine syntase (n-C12:0) | CDP-1,2-didodecanoylglycerol + L-Serine -> CMP + H+ + Phosphatidylserine (didodecanoyl, n-C12:0) | cytosol | 2.7.8.8 | WP_017258322.1 | -
Phosphatidylserine decarboxylase (n-C12:0) | H+ + Phosphatidylserine (didodecanoyl, n-C12:0) -> CO2 + Phosphatidylethanolamine (didodecanoyl, n-C12:0) | cytosol | 4.1.1.65 | WP_017258019.1 | -
Acyl-(acyl carrier protein):phosphate acyltransferase (C14:0) | H+ + Myristoyl-ACP (n-C14:0ACP) + Phosphate -> Acyl carrier protein + Tetradecanoyl-phosphate (n-C14:0) | cytosol | - | WP_017256837.1 | -
Acyl-phosphate:glycerol-3-phosphate acyltransferase (C14:0) | Glycerol 3-phosphate + Tetradecanoyl-phosphate (n-C14:0) -> 1-tetradecanoyl-sn-glycerol 3-phosphate + H+ + Phosphate | cytosol | - | WP_017259156.1 | -
1-tetradecanoyl-sn-glycerol 3-phosphate O-acyltransferase (n-C14:0) | 1-tetradecanoyl-sn-glycerol 3-phosphate + Myristoyl-ACP (n-C14:0ACP) -> Acyl carrier protein + 1,2-ditetradecanoyl-sn-glycerol 3-phosphate | cytosol | 2.3.1.51 | WP_017258673.1 | -
CDP-diacylglycerol synthetase (n-C14:0) | CTP + H+ + 1,2-ditetradecanoyl-sn-glycerol 3-phosphate -> CDP-1,2-ditetradecanoylglycerol + Diphosphate | cytosol | 2.7.7.41 | WP_017259558.1 | -
Phosphatidylserine syntase (n-C14:0) | CDP-1,2-ditetradecanoylglycerol + L-Serine -> CMP + H+ + Phosphatidylserine (ditetradecanoyl, n-C14:0) | cytosol | - | WP_017258322.1 | -
Phosphatidylserine decarboxylase (n-C14:0) | H+ + Phosphatidylserine (ditetradecanoyl, n-C14:0) -> CO2 + Phosphatidylethanolamine (ditetradecanoyl, n-C14:0) | cytosol | - | WP_017258019.1 | -
Acyl-(acyl carrier protein):phosphate acyltransferase (C14:1) | H+ + Phosphate + Cis-tetradec-7-enoyl-[acyl-carrier protein] (n-C14:1) -> Acyl carrier protein + Tetradecanoyl-phosphate (n-C14:1) | cytosol | - | WP_017256837.1 | -
Acyl-phosphate:glycerol-3-phosphate acyltransferase (C14:1) | Glycerol 3-phosphate + Tetradecanoyl-phosphate (n-C14:1) -> 1-tetradec-7-enoyl-sn-glycerol 3-phosphate + H+ + Phosphate | cytosol | - | WP_017259156.1 | -
1-tetradec-7-enoyl-sn-glycerol 3-phosphate O-acyltransferase (n-C14:1) | 1-tetradec-7-enoyl-sn-glycerol 3-phosphate + Cis-tetradec-7-enoyl-[acyl-carrier protein] (n-C14:1) -> Acyl carrier protein + 1,2-ditetradec-7-enoyl-sn-glycerol 3-phosphate | cytosol | 2.3.1.51 | WP_017258673.1 | -
CDP-diacylglycerol synthetase (n-C14:1) | CTP + H+ + 1,2-ditetradec-7-enoyl-sn-glycerol 3-phosphate -> CDP-1,2-ditetradec-7-enoylglycerol + Diphosphate | cytosol | 2.7.7.41 | - | -
Phosphatidylserine syntase (n-C14:1) | CDP-1,2-ditetradec-7-enoylglycerol + L-Serine -> CMP + H+ + Phosphatidylserine (ditetradec-7-enoyl, n-C14:1) | cytosol | - | WP_017258322.1 | -
Phosphatidylserine decarboxylase (n-C14:1) | H+ + Phosphatidylserine (ditetradec-7-enoyl, n-C14:1) -> CO2 + Phosphatidylethanolamine (ditetradec-7-enoyl, n-C14:1) | cytosol | - | WP_017258019.1 | -
Acyl-(acyl carrier protein):phosphate acyltransferase (C16:0) | H+ + Palmitoyl-ACP (n-C16:0ACP) + Phosphate -> Acyl carrier protein + Hexadecanoyl-phosphate (n-C16:0) | cytosol | - | WP_017256837.1 | -
Acyl-phosphate:glycerol-3-phosphate acyltransferase (C16:0) | Glycerol 3-phosphate + Hexadecanoyl-phosphate (n-C16:0) -> 1-hexadecanoyl-sn-glycerol 3-phosphate + H+ + Phosphate | cytosol | - | WP_017259156.1 | -
1-hexadecanoyl-sn-glycerol 3-phosphate O-acyltransferase (n-C16:0) | 1-hexadecanoyl-sn-glycerol 3-phosphate + Palmitoyl-ACP (n-C16:0ACP) -> Acyl carrier protein + 1,2-dihexadecanoyl-sn-glycerol 3-phosphate | cytosol | 2.3.1.51 | WP_017257195.1 or WP_017258673.1 | -
CDP-diacylglycerol synthetase (n-C16:0) | CTP + H+ + 1,2-dihexadecanoyl-sn-glycerol 3-phosphate -> CDP-1,2-dihexadecanoylglycerol + Diphosphate | cytosol | 2.7.7.41 | WP_017259558.1 | -
Phosphatidylglycerol synthase (n-C16:0) | CDP-1,2-dihexadecanoylglycerol + Glycerol 3-phosphate -> CMP + H+ + Phosphatidylglycerophosphate (dihexadecanoyl, n-C16:0) | cytosol | 2.7.8.5 | - | -
Phosphatidylglycerol phosphate phosphatase (n-C16:0) | H2O + Phosphatidylglycerophosphate (dihexadecanoyl, n-C16:0) -> Phosphatidylglycerol (dihexadecanoyl, n-C16:0) + Phosphate | cytosol | 3.1.3.27 | - | -
Phosphatidylserine syntase (n-C16:0) | CDP-1,2-dihexadecanoylglycerol + L-Serine -> CMP + H+ + Phosphatidylserine (dihexadecanoyl, n-C16:0) | cytosol | 2.7.8.8 | WP_017258322.1 | -
Phosphatidylserine decarboxylase (n-C16:0) | H+ + Phosphatidylserine (dihexadecanoyl, n-C16:0) -> CO2 + Phosphatidylethanolamine (dihexadecanoyl, n-C16:0) | cytosol | 4.1.1.65 | WP_017258019.1 | -
Acyl-(acyl carrier protein):phosphate acyltransferase (C16:1) | H+ + Cis-hexadec-9-enoyl-[acyl-carrier protein] (n-C16:1) + Phosphate -> Acyl carrier protein + Hexadecanoyl-phosphate (n-C16:1) | cytosol | - | WP_017256837.1 | -
Acyl-phosphate:glycerol-3-phosphate acyltransferase (C16:1) | Glycerol 3-phosphate + Hexadecanoyl-phosphate (n-C16:1) -> 1-hexadec-9-enoyl-sn-glycerol 3-phosphate + H+ + Phosphate | cytosol | - | WP_017259156.1 | -
1-hexadec-7-enoyl-sn-glycerol 3-phosphate O-acyltransferase (n-C16:1) | 1-hexadec-9-enoyl-sn-glycerol 3-phosphate + Cis-hexadec-9-enoyl-[acyl-carrier protein] (n-C16:1) -> Acyl carrier protein + 1,2-dihexadec-9-enoyl-sn-glycerol 3-phosphate | cytosol | 2.3.1.51 | WP_017258673.1 | -
CDP-diacylglycerol synthetase (n-C16:1) | CTP + H+ + 1,2-dihexadec-9-enoyl-sn-glycerol 3-phosphate -> CDP-1,2-dihexadec-9-enoylglycerol + Diphosphate | cytosol | 2.7.7.41 | WP_017259558.1 | -
Phosphatidylserine syntase (n-C16:1) | CDP-1,2-dihexadec-9-enoylglycerol + L-Serine -> CMP + H+ + Phosphatidylserine (dihexadec-9-enoyl, n-C16:1) | cytosol | 2.7.8.8 | WP_017258322.1 | -
Phosphatidylserine decarboxylase (n-C16:1) | H+ + Phosphatidylserine (dihexadec-9-enoyl, n-C16:1) -> CO2 + Phosphatidylethanolamine (dihexadec-9enoyl, n-C16:1) | cytosol | 4.1.1.65 | WP_017258019.1 | -
Acyl-(acyl carrier protein):phosphate acyltransferase (C18:0) | H+ + Octadecanoyl-ACP (n-C18:0ACP) + Phosphate -> Acyl carrier protein + Octadecanoyl-phosphate (n-C18:0) | cytosol | - | WP_017256837.1 | -
Acyl-phosphate:glycerol-3-phosphate acyltransferase (C18:0) | Glycerol 3-phosphate + Octadecanoyl-phosphate (n-C18:0) -> 1-octadecanoyl-sn-glycerol 3-phosphate + H+ + Phosphate | cytosol | - | WP_017259156.1 | -
1-octadecanoyl-sn-glycerol 3-phosphate O-acyltransferase (n-C18:0) | 1-octadecanoyl-sn-glycerol 3-phosphate + Octadecanoyl-ACP (n-C18:0ACP) -> Acyl carrier protein + 1,2-dioctadecanoyl-sn-glycerol 3-phosphate | cytosol | 2.3.1.51 | WP_017258673.1 | -
CDP-diacylglycerol synthetase (n-C18:0) | CTP + H+ + 1,2-dioctadecanoyl-sn-glycerol 3-phosphate -> CDP-1,2-dioctadecanoylglycerol + Diphosphate | cytosol | 2.7.7.41 | WP_017259558.1 | -
Phosphatidylglycerol synthase (n-C18:0) | CDP-1,2-dioctadecanoylglycerol + Glycerol 3-phosphate -> CMP + H+ + Phosphatidylglycerophosphate (dioctadecanoyl, n-C18:0) | cytosol | 2.7.8.5 | - | -
Phosphatidylserine syntase (n-C18:0) | CDP-1,2-dioctadecanoylglycerol + L-Serine -> CMP + H+ + Phosphatidylserine (dioctadecanoyl, n-C18:0) | cytosol | 2.7.8.8 | WP_017258322.1 | -
Phosphatidylserine decarboxylase (n-C18:0) | H+ + Phosphatidylserine (dioctadecanoyl, n-C18:0) -> CO2 + Phosphatidylethanolamine (dioctadecanoyl, n-C18:0) | cytosol | 4.1.1.65 | WP_017258019.1 | -
Acyl-(acyl carrier protein):phosphate acyltransferase (C18:1) | H+ + Cis-octadec-11-enoyl-[acyl-carrier protein] (n-C18:1) + Phosphate -> Acyl carrier protein + Octadecanoyl-phosphate (n-C18:1) | cytosol | - | WP_017256837.1 | -
Acyl-phosphate:glycerol-3-phosphate acyltransferase (C18:1) | Glycerol 3-phosphate + Octadecanoyl-phosphate (n-C18:1) -> 1-octadec-11-enoyl-sn-glycerol 3-phosphate + H+ + Phosphate | cytosol | - | WP_017259156.1 | -
1-octadec-7-enoyl-sn-glycerol 3-phosphate O-acyltransferase (n-C18:1) | 1-octadec-11-enoyl-sn-glycerol 3-phosphate + Cis-octadec-11-enoyl-[acyl-carrier protein] (n-C18:1) -> Acyl carrier protein + 1,2-dioctadec-11-enoyl-sn-glycerol 3-phosphate | cytosol | 2.3.1.51 | WP_017258673.1 | -
CDP-diacylglycerol synthetase (n-C18:1) | CTP + H+ + 1,2-dioctadec-11-enoyl-sn-glycerol 3-phosphate -> CDP-1,2-dioctadec-11-enoylglycerol + Diphosphate | cytosol | 2.7.7.41 | WP_017259558.1 | -
Phosphatidylglycerol synthase (n-C18:1) | CDP-1,2-dioctadec-11-enoylglycerol + Glycerol 3-phosphate -> CMP + H+ + Phosphatidylglycerophosphate (dioctadec-11-enoyl, n-C18:1) | cytosol | 2.7.8.5 | - | -
Phosphatidylserine syntase (n-C18:1) | CDP-1,2-dioctadec-11-enoylglycerol + L-Serine -> CMP + H+ + Phosphatidylserine (dioctadec-11-enoyl, n-C18:1) | cytosol | 2.7.8.8 | WP_017258322.1 | -
Phosphatidylserine decarboxylase (n-C18:1) | H+ + Phosphatidylserine (dioctadec-11-enoyl, n-C18:1) -> CO2 + Phosphatidylethanolamine (dioctadec-11-enoyl, n-C18:1) | cytosol | 4.1.1.65 | WP_017258019.1 | -
Aldose reductase (acetol) | Acetol + H+ + NADH -> (R)-Propane-1,2-diol + NAD+ | cytosol | - | - | -
Diacylglycerol kinase (n-C12:0) | 1,2-Diacyl-sn-glycerol (didodecanoyl, n-C12:0) + ATP -> ADP + H+ + 1,2-didodecanoyl-sn-glycerol 3-phosphate | cytosol | - | WP_017260347.1 | -
Diacylglycerol kinase (n-C14:0) | 1,2-Diacyl-sn-glycerol (ditetradecanoyl, n-C14:0) + ATP -> ADP + H+ + 1,2-ditetradecanoyl-sn-glycerol 3-phosphate | cytosol | - | WP_017260347.1 | -
Diacylglycerol kinase (n-C14:1) | 1,2-Diacyl-sn-glycerol (ditetradec-7-enoyl, n-C14:1) + ATP -> ADP + H+ + 1,2-ditetradec-7-enoyl-sn-glycerol 3-phosphate | cytosol | - | WP_017260347.1 | -
Diacylglycerol kinase (n-C16:0) | 1,2-Diacyl-sn-glycerol (dihexadecanoyl, n-C16:0) + ATP -> ADP + H+ + 1,2-dihexadecanoyl-sn-glycerol 3-phosphate | cytosol | 2.7.1.107 | WP_017260347.1 | -
Diacylglycerol kinase (n-C16:1) | 1,2-Diacyl-sn-glycerol (dihexadec-9-enoyl, n-C16:1) + ATP -> ADP + H+ + 1,2-dihexadec-9-enoyl-sn-glycerol 3-phosphate | cytosol | - | WP_017260347.1 | -
Diacylglycerol kinase (n-C18:0) | 1,2-Diacyl-sn-glycerol (dioctadecanoyl, n-C18:0) + ATP -> ADP + H+ + 1,2-dioctadecanoyl-sn-glycerol 3-phosphate | cytosol | - | WP_017260347.1 | -
Diacylglycerol kinase (n-C18:1) | 1,2-Diacyl-sn-glycerol (dioctadec-11-enoyl, n-C18:1) + ATP -> ADP + H+ + 1,2-dioctadec-11-enoyl-sn-glycerol 3-phosphate | cytosol | - | WP_017260347.1 | -
Lysophospholipase L2 (2-acylglycerophosphoethanolamine, n-C14:1) | 2-Acyl-sn-glycero-3-phosphoethanolamine (n-C14:1) + H2O -> Sn-Glycero-3-phosphoethanolamine + H+ + Tetradecenoate (n-C14:1) | cytosol | - | - | -
Glycerophosphodiester phosphodiesterase (Glycerophosphoethanolamine) | Sn-Glycero-3-phosphoethanolamine + H2O -> Ethanolamine + Glycerol 3-phosphate + H+ | cytosol | 3.1.4.46 | WP_017257723.1 or WP_017259013.1 | -
Glycerol-3-phosphate acyltransferase (C12:0) | Dodecanoyl-ACP (n-C12:0ACP) + Glycerol 3-phosphate -> 1-dodecanoyl-sn-glycerol 3-phosphate + Acyl carrier protein | cytosol | 2.3.1.15 | WP_017256837.1 | -
Glycerol-3-phosphate acyltransferase (C14:0) | Glycerol 3-phosphate + Myristoyl-ACP (n-C14:0ACP) -> 1-tetradecanoyl-sn-glycerol 3-phosphate + Acyl carrier protein | cytosol | 2.3.1.15 | WP_017256837.1 | -
Glycerol-3-phosphate acyltransferase (C16:0) | Glycerol 3-phosphate + Palmitoyl-ACP (n-C16:0ACP) -> 1-hexadecanoyl-sn-glycerol 3-phosphate + Acyl carrier protein | cytosol | 2.3.1.15 | WP_017256837.1 or WP_017259156.1 | -
Glycerol-3-phosphate acyltransferase (C16:1) | Glycerol 3-phosphate + Cis-hexadec-9-enoyl-[acyl-carrier protein] (n-C16:1) -> 1-hexadec-9-enoyl-sn-glycerol 3-phosphate + Acyl carrier protein | cytosol | 2.3.1.15 | WP_017256837.1 or WP_017259156.1 | -
Glycerol-3-phosphate acyltransferase (C18:0) | Glycerol 3-phosphate + Octadecanoyl-ACP (n-C18:0ACP) -> 1-octadecanoyl-sn-glycerol 3-phosphate + Acyl carrier protein | cytosol | 2.3.1.15 | WP_017256837.1 or WP_017259156.1 | -
Glycerol-3-phosphate acyltransferase (C18:1) | Glycerol 3-phosphate + Cis-octadec-11-enoyl-[acyl-carrier protein] (n-C18:1) -> 1-octadec-11-enoyl-sn-glycerol 3-phosphate + Acyl carrier protein | cytosol | 2.3.1.15 | WP_017256837.1 or WP_017259156.1 | -
Glycerol-3-phosphate dehydrogenase (NAD) | Glycerol 3-phosphate + NAD+ <-> Dihydroxyacetone phosphate + H+ + NADH | cytosol | 1.1.1.94 | WP_017259748.1 or WP_026063151.1 | -
2-acyl-glycerophospho-glycerol acyltransferase (n-C14:1) | 2-Acyl-sn-glycero-3-phosphoglycerol (n-C14:1) + ATP + Tetradecenoate (n-C14:1) -> AMP + Phosphatidylglycerol (ditetradec-7-enoyl, n-C14:1) + Diphosphate | cytosol | - | - | -
Lysophospholipase L2 (2-acylglycerophosphoglycerol, n-C16:0) | 2-Acyl-sn-glycero-3-phosphoglycerol (n-C16:0) + H2O -> Glycerophosphoglycerol + H+ + Hexadecanoate (n-C16:0) | cytosol | - | - | -
Glycerophosphodiester phosphodiesterase (Glycerophosphoglycerol) | Glycerophosphoglycerol + H2O -> Glycerol + Glycerol 3-phosphate + H+ | cytosol | 3.1.4.46 | WP_017257723.1 or WP_017259013.1 | -
Lysophospholipase L2 (2-acylglycerophosphoglycerol, n-C18:0) | 2-Acyl-sn-glycero-3-phosphoglycerol (n-C18:0) + H2O -> Glycerophosphoglycerol + H+ + Octadecanoate (n-C18:0) | cytosol | - | - | -
Lysophospholipase L2 (2-acylglycerophosphoglycerol, n-C18:1) | 2-Acyl-sn-glycero-3-phosphoglycerol (n-C18:1) + H2O -> Glycerophosphoglycerol + H+ + Octadecenoate (n-C18:1) | cytosol | - | - | -
Phosphatidate phosphatase (periplasmic, n-C12:0) | H2O + 1,2-didodecanoyl-sn-glycerol 3-phosphate -> 1,2-Diacyl-sn-glycerol (didodecanoyl, n-C12:0) + Phosphate | periplasm | - | - | -
Phosphatidate phosphatase (periplasmic, n-C14:0) | H2O + 1,2-ditetradecanoyl-sn-glycerol 3-phosphate -> 1,2-Diacyl-sn-glycerol (ditetradecanoyl, n-C14:0) + Phosphate | periplasm | - | - | -
Phosphatidate phosphatase (periplasmic, n-C14:1) | H2O + 1,2-ditetradec-7-enoyl-sn-glycerol 3-phosphate -> 1,2-Diacyl-sn-glycerol (ditetradec-7-enoyl, n-C14:1) + Phosphate | periplasm | - | - | -
Phosphatidate phosphatase (periplasmic, n-C16:0) | H2O + 1,2-dihexadecanoyl-sn-glycerol 3-phosphate -> 1,2-Diacyl-sn-glycerol (dihexadecanoyl, n-C16:0) + Phosphate | periplasm | 3.1.3.4 | - | -
Phosphatidate phosphatase (periplasmic, n-C16:1) | H2O + 1,2-dihexadec-9-enoyl-sn-glycerol 3-phosphate -> 1,2-Diacyl-sn-glycerol (dihexadec-9-enoyl, n-C16:1) + Phosphate | periplasm | - | - | -
Phosphatidate phosphatase (periplasmic, n-C18:0) | H2O + 1,2-dioctadecanoyl-sn-glycerol 3-phosphate -> 1,2-Diacyl-sn-glycerol (dioctadecanoyl, n-C18:0) + Phosphate | periplasm | - | - | -
Phosphatidate phosphatase (periplasmic, n-C18:1) | H2O + 1,2-dioctadec-11-enoyl-sn-glycerol 3-phosphate -> 1,2-Diacyl-sn-glycerol (dioctadec-11-enoyl, n-C18:1) + Phosphate | periplasm | - | - | -
Phosphatidylglycerol phosphate phosphatase (periplasm, n-C18:0) | H2O + Phosphatidylglycerophosphate (dioctadecanoyl, n-C18:0) -> Phosphatidylglycerol (dioctadecanoyl, n-C18:0) + Phosphate | periplasm | 3.1.3.27 | - | -
Phospholipase A1 (phosphatidylglycerol, n-C18:0) (periplasm) | H2O + Phosphatidylglycerol (dioctadecanoyl, n-C18:0) -> 2-Acyl-sn-glycero-3-phosphoglycerol (n-C18:0) + H+ + Octadecanoate (n-C18:0) | periplasm | - | - | -
Phosphatidylglycerol phosphate phosphatase (periplasm, n-C18:1) | H2O + Phosphatidylglycerophosphate (dioctadec-11-enoyl, n-C18:1) -> Phosphatidylglycerol (dioctadec-11-enoyl, n-C18:1) + Phosphate | periplasm | 3.1.3.27 | - | -
Phospholipase A1 (phosphatidylglycerol, n-C18:1) (periplasm) | H2O + Phosphatidylglycerol (dioctadec-11-enoyl, n-C18:1) -> 2-Acyl-sn-glycero-3-phosphoglycerol (n-C18:1) + H+ + Octadecenoate (n-C18:1) | periplasm | - | - | -
Phospholipase A1 (phosphatidylethanolamine, n-C14:1) (periplasm) | H2O + Phosphatidylethanolamine (ditetradec-7-enoyl, n-C14:1) -> 2-Acyl-sn-glycero-3-phosphoethanolamine (n-C14:1) + H+ + Tetradecenoate (n-C14:1) | periplasm | - | - | -
Phospholipase A1 (phosphatidylethanolamine, n-C16:1) (periplasm) | H2O + Phosphatidylethanolamine (dihexadec-9enoyl, n-C16:1) -> 2-Acyl-sn-glycero-3-phosphoethanolamine (n-C16:1) + H+ + Hexadecenoate (n-C16:1) | periplasm | - | - | -
Phospholipase A1 (phosphatidylglycerol, n-C14:1) (periplasm) | H2O + Phosphatidylglycerol (ditetradec-7-enoyl, n-C14:1) -> 2-Acyl-sn-glycero-3-phosphoglycerol (n-C14:1) + H+ + Tetradecenoate (n-C14:1) | periplasm | - | - | -
Phospholipase A1 (phosphatidylglycerol, n-C16:0) (periplasm) | H2O + Phosphatidylglycerol (dihexadecanoyl, n-C16:0) -> 2-Acyl-sn-glycero-3-phosphoglycerol (n-C16:0) + H+ + Hexadecanoate (n-C16:0) | periplasm | - | - | -
Phospholipase A2 (phosphatidate, n-C12:0) (periplasm) | H2O + 1,2-didodecanoyl-sn-glycerol 3-phosphate -> 1-dodecanoyl-sn-glycerol 3-phosphate + Dodecanoate (n-C12:0) + H+ | periplasm | 3.1.1.4 | - | -
Lysophospholipase L1 (2-acylglycerophosphotidate, n-C12:0) (periplasm) | 1-dodecanoyl-sn-glycerol 3-phosphate + H2O -> Dodecanoate (n-C12:0) + Glycerol 3-phosphate + H+ | periplasm | 3.1.1.5 | - | -
Phospholipase A2 (phosphatidate, n-C14:0) (periplasm) | H2O + 1,2-ditetradecanoyl-sn-glycerol 3-phosphate -> 1-tetradecanoyl-sn-glycerol 3-phosphate + H+ + Tetradecanoate (n-C14:0) | periplasm | 3.1.1.4 | - | -
Lysophospholipase L1 (2-acylglycerophosphotidate, n-C14:0) (periplasm) | 1-tetradecanoyl-sn-glycerol 3-phosphate + H2O -> Glycerol 3-phosphate + H+ + Tetradecanoate (n-C14:0) | periplasm | 3.1.1.5 | - | -
Phospholipase A2 (phosphatidate, n-C16:1) (periplasm) | H2O + 1,2-dihexadec-9-enoyl-sn-glycerol 3-phosphate -> 1-hexadec-9-enoyl-sn-glycerol 3-phosphate + H+ + Hexadecenoate (n-C16:1) | periplasm | - | - | -
Lysophospholipase L1 (2-acylglycerophosphotidate, n-C16:1) (periplasm) | 1-hexadec-9-enoyl-sn-glycerol 3-phosphate + H2O -> Glycerol 3-phosphate + H+ + Hexadecenoate (n-C16:1) | periplasm | - | - | -
Phospholipase A2 (phosphatidylethanolamine, n-C12:0) (periplasm) | H2O + Phosphatidylethanolamine (didodecanoyl, n-C12:0) -> 1-Acyl-sn-glycero-3-phosphoethanolamine (n-C12:0) + Dodecanoate (n-C12:0) + H+ | periplasm | - | - | -
Lysophospholipase L1 (2-acylglycerophosphoethanolamine, n-C12:0) (periplasm) | 1-Acyl-sn-glycero-3-phosphoethanolamine (n-C12:0) + H2O -> Dodecanoate (n-C12:0) + Sn-Glycero-3-phosphoethanolamine + H+ | periplasm | - | - | -
Phospholipase A2 (phosphatidylethanolamine, n-C14:0) (periplasm) | H2O + Phosphatidylethanolamine (ditetradecanoyl, n-C14:0) -> 1-Acyl-sn-glycero-3-phosphoethanolamine (n-C14:0) + H+ + Tetradecanoate (n-C14:0) | periplasm | - | - | -
Lysophospholipase L1 (2-acylglycerophosphoethanolamine, n-C14:0) (periplasm) | 1-Acyl-sn-glycero-3-phosphoethanolamine (n-C14:0) + H2O -> Sn-Glycero-3-phosphoethanolamine + H+ + Tetradecanoate (n-C14:0) | periplasm | - | - | -
Phospholipase A2 (phosphatidylethanolamine, n-C16:0) (periplasm) | H2O + Phosphatidylethanolamine (dihexadecanoyl, n-C16:0) -> 1-Acyl-sn-glycero-3-phosphoethanolamine (n-C16:0) + H+ + Hexadecanoate (n-C16:0) | periplasm | - | - | -
Lysophospholipase L1 (2-acylglycerophosphoethanolamine, n-C16:0) (periplasm) | 1-Acyl-sn-glycero-3-phosphoethanolamine (n-C16:0) + H2O -> Sn-Glycero-3-phosphoethanolamine + H+ + Hexadecanoate (n-C16:0) | periplasm | - | - | -
Phospholipase A2 (phosphatidylethanolamine, n-C16:1) (periplasm) | H2O + Phosphatidylethanolamine (dihexadec-9enoyl, n-C16:1) -> 1-Acyl-sn-glycero-3-phosphoethanolamine (n-C16:1) + H+ + Hexadecenoate (n-C16:1) | periplasm | - | - | -
Lysophospholipase L1 (2-acylglycerophosphoethanolamine, n-C16:1) (periplasm) | 1-Acyl-sn-glycero-3-phosphoethanolamine (n-C16:1) + H2O -> Sn-Glycero-3-phosphoethanolamine + H+ + Hexadecenoate (n-C16:1) | periplasm | - | - | -
Phospholipase A2 (phosphatidylethanolamine, n-C18:0) (periplasm) | H2O + Phosphatidylethanolamine (dioctadecanoyl, n-C18:0) -> 1-Acyl-sn-glycero-3-phosphoethanolamine (n-C18:0) + H+ + Octadecanoate (n-C18:0) | periplasm | - | - | -
Lysophospholipase L1 (2-acylglycerophosphoethanolamine, n-C18:0) (periplasm) | 1-Acyl-sn-glycero-3-phosphoethanolamine (n-C18:0) + H2O -> Sn-Glycero-3-phosphoethanolamine + H+ + Octadecanoate (n-C18:0) | periplasm | - | - | -
Phospholipase A2 (phosphatidylethanolamine, n-C18:1) (periplasm) | H2O + Phosphatidylethanolamine (dioctadec-11-enoyl, n-C18:1) -> 1-Acyl-sn-glycero-3-phosphoethanolamine (n-C18:1) + H+ + Octadecenoate (n-C18:1) | periplasm | - | - | -
Lysophospholipase L1 (2-acylglycerophosphoethanolamine, n-C18:1) (periplasm) | 1-Acyl-sn-glycero-3-phosphoethanolamine (n-C18:1) + H2O -> Sn-Glycero-3-phosphoethanolamine + H+ + Octadecenoate (n-C18:1) | periplasm | - | - | -

Subsystem: Glycerophospholipid metabolism